Tryptophan metabolism - Marisediminicola antarctica
KEGG pathway mant00380
Organism: Marisediminicola antarctica (Prokaryotes > Bacteria > Actinomycetota > Marisediminicola)
Derived from the reference map by orthology, which does not show that the pathway is active here.
Class: Metabolism > Amino acid metabolism

Reactions
L-Tryptophan => L-Formylkynurenine. L-Tryptophan + Oxygen <=> L-Formylkynurenine (R00678, EC 1.13.11.11). Catalysed by tryptophan 2,3-dioxygenase: BHD05_02405.
3-Hydroxy-L-kynurenine => 3-Hydroxyanthranilate. 3-Hydroxy-L-kynurenine + H2O <=> 3-Hydroxyanthranilate + L-Alanine (R02668, EC 3.7.1.3). Catalysed by kynureninase: BHD05_01410.
3-Hydroxyanthranilate => Cinnavalininate. 2 3-Hydroxyanthranilate + 4 Oxygen <=> Cinnavalininate + 2 Superoxide + 2 Hydrogen peroxide + 2 H+ (R02670, EC 1.11.1.6). Catalysed by catalase: BHD05_02960.
Indole-3-acetaldehyde => Indole-3-acetate. Indole-3-acetaldehyde + NAD+ + H2O <=> Indole-3-acetate + NADH + H+ (R02678, EC 1.2.1.3). Catalysed by aldehyde dehydrogenase (NAD+): BHD05_01710, BHD05_13690.
(Indol-3-yl)acetamide => Indole-3-acetate. (Indol-3-yl)acetamide + H2O <=> Indole-3-acetate + Ammonia (R03096, EC 3.5.1.4). Catalysed by amidase: BHD05_06500, BHD05_07695.
L-Formylkynurenine => Formylanthranilate. L-Formylkynurenine + H2O <=> Formylanthranilate + L-Alanine (R03936, EC 3.7.1.3). Catalysed by kynureninase: BHD05_01410.
L-Kynurenine => Anthranilate. L-Kynurenine + H2O <=> Anthranilate + L-Alanine (R00987, EC 3.7.1.3). Catalysed by kynureninase: BHD05_01410.
2-Oxoadipate => Glutaryl-CoA. 2-Oxoadipate + CoA + NAD+ <=> Glutaryl-CoA + CO2 + NADH + H+ (R01933, EC 1.2.1.-). Catalysed by dihydrolipoyl dehydrogenase: BHD05_09985.
Glutaryl-CoA => Crotonoyl-CoA. Glutaryl-CoA + Electron-transferring flavoprotein <=> Crotonoyl-CoA + Reduced electron-transferring flavoprotein + CO2 (R02488, EC 1.3.8.6). Catalysed by glutaryl-CoA dehydrogenase: BHD05_00520, BHD05_07195, BHD05_15350.
Acetoacetyl-CoA => Acetyl-CoA. 2 Acetyl-CoA <=> CoA + Acetoacetyl-CoA (R00238, EC 2.3.1.9). Catalysed by acetyl-CoA C-acetyltransferase: BHD05_03995, BHD05_08555.
5-Hydroxyindoleacetaldehyde => 5-Hydroxyindoleacetate. 5-Hydroxyindoleacetaldehyde + NAD+ + H2O <=> 5-Hydroxyindoleacetate + H+ + NADH (R04903, EC 1.2.1.3). Catalysed by aldehyde dehydrogenase (NAD+): BHD05_01710, BHD05_13690.
